Biotin biosynthesis in Bathymodiolus thermophilus thioautotrophic gill symbiont EPR9N

Genome GCF_003711265.1 (Gammaproteobacteria); 6 of 8 orthologous groups present.

- UbiE, Ubiquinone/menaquinone biosynthesis C-methylase UbiE/MenG (COG2226): MS2017_RS00645 (WP_122950928.1, 247 aa), MS2017_RS01495 (WP_122951026.1, 237 aa), MS2017_RS01945 (WP_122951087.1, 262 aa), MS2017_RS06410 (WP_122951650.1, 246 aa)
- BioF, 7-keto-8-aminopelargonate synthetase (COG0156; EC 2.3.1.47): MS2017_RS08505 (WP_122951923.1, 357 aa)
  6-carboxyhexanoyl-[ACP] + L-alanine + H(+) = (8S)-8-amino-7-oxononanoate + holo-[ACP] + CO2
- BioA, Adenosylmethionine-8-amino-7-oxononanoate aminotransferase (COG0161; EC 2.6.1.62): MS2017_RS09770 (WP_071563914.1, 411 aa)
  (8S)-8-amino-7-oxononanoate + S-adenosyl-L-methionine = S-adenosyl-4-methylsulfanyl-2-oxobutanoate + (7R,8S)-7,8-diammoniononanoate
- BioD, Dethiobiotin synthetase (COG0132; EC 6.3.3.3): MS2017_RS00060 (WP_122950860.1, 213 aa)
  (7R,8S)-7,8-diammoniononanoate + CO2 + ATP = (4R,5S)-dethiobiotin + ADP + phosphate + 3 H(+)
- BioB, Biotin synthase (COG0502; EC 2.8.1.6): MS2017_RS05910 (WP_122951578.1, 317 aa)
  (4R,5S)-dethiobiotin + (sulfur carrier)-SH + 2 reduced [2Fe-2S]-[ferredoxin] + 2 S-adenosyl-L-methionine = (sulfur carrier)-H + biotin + 2 5'-deoxyadenosine + 2 L-methionine + 2 oxidized [2Fe-2S]-[ferredoxin]
- BirA2, Biotin-protein ligase (COG0340; EC 6.3.4.15): MS2017_RS01035 (WP_122950971.1, 250 aa)
  biotin + L-lysyl-[protein] + ATP = N(6)-biotinyl-L-lysyl-[protein] + AMP + diphosphate + H(+)
Not found in this genome: CypX (COG2124), BioW (COG1424)
